FoF1-type ATP synthase in bacterium AB1

Genome GCA_001729625.1 (Other_Bacteria); 2 of 12 orthologous groups present.

- AtpA, FoF1-type ATP synthase, alpha subunit (COG0056; EC 7.1.2.2): AB837_00211 (AOP70296.1, 555 aa)
- AtpD, FoF1-type ATP synthase, beta subunit (COG0055; EC 7.1.2.2): AB837_00213 (AOP70298.1, 459 aa)
Not found in this genome: AtpG (COG0224), AtpH (COG0712), AtpC (COG0355), AtpB (COG0356), AtpF (COG0711), AtpE (COG0636), AtpI (COG3312), AtpZ (COG5336), Atp1 (COG5756), AtpR (COG5757)
